# Exopolysaccharide biosynthesis - Aliisedimentitalea scapharcae
KEGG pathway asca00543
Organism: Aliisedimentitalea scapharcae (Prokaryotes > Bacteria > Alphaproteobacteria > Aliisedimentitalea)
Projected from a reference pathway through KEGG orthologs, so not all of it need apply to this organism.
Class: Metabolism > Glycan biosynthesis and metabolism

## Genes
  QEZ52_21900: glycosyltransferase family 2 protein [K11936; EC 2.4.1.-]
  cysE (QEZ52_09590): (GenBank) serine O-acetyltransferase [K00640; EC 2.3.1.30]
  QEZ52_12695: polysaccharide pyruvyl transferase family protein [K13665]
  QEZ52_04125: UDP-N-acetylglucosamine--LPS N-acetylglucosamine transferase [K25903]
  QEZ52_04120: glycosyltransferase [K25904]
